Cell division > DNA replication > elongation > single-stranded-DNA binding RPA complex
Cucumis sativus, MapMan bin assignment (MapMan store resource 536)

Identifier: 13.1.3.5
Parent bin: Cell division > DNA replication > elongation
Child terms with annotated genes: Cell division > DNA replication > elongation > single-stranded-DNA binding RPA complex > component RPA1 (3); Cell division > DNA replication > elongation > single-stranded-DNA binding RPA complex > component RPA2 (2); Cell division > DNA replication > elongation > single-stranded-DNA binding RPA complex > component RPA3 (2)

Cell division > DNA replication > elongation > single-stranded-DNA binding RPA complex > component RPA1 (3):
csav3_1g002970, csav3_2g001260, csav3_3g001070

Cell division > DNA replication > elongation > single-stranded-DNA binding RPA complex > component RPA2 (2):
- csav3_1g031640
- csav3_3g046980

Cell division > DNA replication > elongation > single-stranded-DNA binding RPA complex > component RPA3 (2):
csav3_3g037350 csav3_5g035370
